CTP biosynthesis via salvage pathway in Cerasibacillus quisquiliarum

Class: Pyrimidine metabolism. Proteins placed by automatic annotation (unreviewed entries).

Sub-pathway: CTP from cytidine
Step 1 of 3: uridine/cytidine kinase (EC 2.7.1.48). Genes: udk (CQU01_12570, A0A511UWP7)
  uridine + ATP = UMP + ADP + H(+) [RHEA:16825]
  cytidine + ATP = CMP + ADP + H(+) [RHEA:24674]
